Glycolysis in Roseicyclus mahoneyensis

Class: Carbohydrate degradation. Proteins placed by automatic annotation (unreviewed entries).

Sub-pathway: D-glyceraldehyde 3-phosphate and glycerone phosphate from D-glucose
Step 2 of 4: glucose-6-phosphate isomerase (EC 5.3.1.9). Genes: pgi (C7455_101615, A0A316GSK2)
  alpha-D-glucose 6-phosphate = beta-D-fructose 6-phosphate [RHEA:11816]

Sub-pathway: D-glyceraldehyde 3-phosphate from glycerone phosphate
Step 1 of 1: triose-phosphate isomerase (EC 5.3.1.1). Genes: tpiA (C7455_101791, A0A316GNY9)
  D-glyceraldehyde 3-phosphate = dihydroxyacetone phosphate [RHEA:18585]

Sub-pathway: pyruvate from D-glyceraldehyde 3-phosphate
Step 2 of 5: phosphoglycerate kinase (EC 2.7.2.3). Genes: pgk (C7455_101239, A0A316H3V2)
  (2R)-3-phosphoglycerate + ATP = (2R)-3-phospho-glyceroyl phosphate + ADP [RHEA:14801]
Step 3 of 5: phosphoglycerate mutase (2,3-diphosphoglycerate-dependent) (EC 5.4.2.11); phosphoglycerate mutase (2,3-diphosphoglycerate-independent) (EC 5.4.2.12). Genes: gpmI (C7455_102376, A0A316GQ94)
  (2R)-2-phosphoglycerate = (2R)-3-phosphoglycerate [RHEA:15901]
Step 4 of 5: phosphopyruvate hydratase (EC 4.2.1.11). Genes: eno (C7455_101864, A0A316GNU5)
  (2R)-2-phosphoglycerate = phosphoenolpyruvate + H2O [RHEA:10164]
Step 5 of 5: pyruvate kinase (EC 2.7.1.40). Genes: C7455_10555 (A0A316GGF1)
  pyruvate + ATP = phosphoenolpyruvate + ADP + H(+) [RHEA:18157]

Not placed at a step:
Other members. Genes: C7455_101238 (A0A316GQA3)
